One subsystem of Gut microbiome atlas model msp_1995, a genome-scale metabolic model of unclassified RF39 Mollicutes (metagenomic species pangenome msp_1995): 11 reactions.
The model file names no subsystems; reactions are grouped by the subsystem or pathway that their identifiers have in BiGG, VMH, KEGG or MetaCyc, so a group may be only a fragment of its pathway.

- ATP + NAD → NADP + ADP in the cytosol. ATP:NAD+ 2'-phosphotransferase (EC 2.7.1.23), no gene assigned.
- ATP + Nicotinamide ribonucleotide ⇌ NAD + PPi in the cytosol. ATP:nicotinamide-nucleotide adenylyltransferase (EC 2.7.7.1, 2.7.7.18), no gene assigned.
- H2O + Nicotinamide ribonucleotide → NH3 + Nicotinate ribonucleotide in the cytosol. Nicotinamide-D-ribonucleotide amidohydrolase (EC 3.5.1.42), no gene assigned.
- PPi + Nicotinate ribonucleotide ⇌ H+ + PRPP + Niacin in the cytosol. Nicotinate D-ribonucleotide:pyrophosphate phosphoribosyltransferase (EC 2.4.2.11), no gene assigned.
- Phosphate + Nicotinate D-ribonucleoside ⇌ Niacin + Ribose 1-phosphate in the cytosol. Nicotinate D-ribonucleoside:orthophosphate ribosyltransferase (EC 2.4.2.1), no gene assigned.
- Phosphate + N-Ribosylnicotinamide ⇌ Nicotinamide + Ribose 1-phosphate in the cytosol. N-Ribosylnicotinamide:orthophosphate ribosyltransferase (EC 2.4.2.1), no gene assigned.
- H2O + Nicotinamide → NH3 + Niacin in the cytosol. Nicotinamide amidohydrolase (EC 3.5.1.19), no gene assigned.
- ATP + Nicotinate ribonucleotide ⇌ PPi + Deamido-NAD in the cytosol. ATP:nicotinamide-nucleotide adenylyltransferase (EC 2.7.7.1, 2.7.7.18), no gene assigned.
- ATP + NH3 + Deamido-NAD → NAD + PPi + AMP in the cytosol. Deamino-NAD+:ammonia ligase (AMP-forming) (EC 6.3.1.5), no gene assigned.
- H2O + Nicotinate ribonucleotide → Phosphate + H+ + Nicotinate D-ribonucleoside in the cytosol. Nicotinate D-ribonucleotide phosphohydrolase (EC 3.1.3.5), no gene assigned.
- H2O + Nicotinamide ribonucleotide → Phosphate + H+ + N-Ribosylnicotinamide in the cytosol. Nicotinamide ribonucleotide phosphohydrolase (EC 3.1.3.5), no gene assigned.

Subsystem: Nicotinate and nicotinamide metabolism